Transport, extracellular in Lachnospiraceae nov ERR2221278 (part 1 of 2)
Subsystem of AGORA2 Lachnospiraceae nov ERR2221278, a genome-scale metabolic model of Lachnospiraceae nov ERR2221278, version 2.01. It holds 131 reactions and 233 genes.
Reactions are grouped by the subsystem they have in other AGORA2 strains.

1. Acetaldehyde Reversible Transport (ACALDt)
   Acetaldehyde [extracellular] <-> Acetaldehyde [cytoplasm]

2. N-Acetyl-D-glucosamine transport via PEP:Pyr PTS (ACGApts), EC 2.7.1.69
   N-acetyl-D-glucosamine [extracellular] + Phosphoenolpyruvate [cytoplasm] -> N-acetyl-D-glucosamine 6-phosphate(2-) [cytoplasm] + Pyruvate [cytoplasm]
   Genes: ERR2221278.contigs.RAST.CDS.1486 and ERR2221278.contigs.RAST.CDS.1913 and unknown genes

3. acetate transporter (ACtr)
   Acetate [extracellular] <-> Acetate [cytoplasm]

4. Adenosylcobalamin transport via ABC system (ADOCBLabc)
   Adenosylcobalamin [extracellular] + ATP [cytoplasm] + H2O [cytoplasm] -> Adenosylcobalamin [cytoplasm] + ADP [cytoplasm] + H+ [cytoplasm] + phosphate [cytoplasm]
   Genes: unknown genes and ERR2221278.contigs.RAST.CDS.1102

5. L-alanyl-L-aspartate transport via ABC system (ALAASPabc)
   L-alanyl-L-aspartate [extracellular] + ATP [cytoplasm] + H2O [cytoplasm] -> ADP [cytoplasm] + L-alanyl-L-aspartate [cytoplasm] + H+ [cytoplasm] + phosphate [cytoplasm]
   Genes: ERR2221278.contigs.RAST.CDS.3569 or ERR2221278.contigs.RAST.CDS.4973 or ERR2221278.contigs.RAST.CDS.1173 or ERR2221278.contigs.RAST.CDS.5170 or ERR2221278.contigs.RAST.CDS.5168 or ERR2221278.contigs.RAST.CDS.4972 or ERR2221278.contigs.RAST.CDS.1151 or ERR2221278.contigs.RAST.CDS.1172 or ERR2221278.contigs.RAST.CDS.3570 or ERR2221278.contigs.RAST.CDS.5169 or ERR2221278.contigs.RAST.CDS.3573 or ERR2221278.contigs.RAST.CDS.1148 or ERR2221278.contigs.RAST.CDS.5172 or ERR2221278.contigs.RAST.CDS.169 or ERR2221278.contigs.RAST.CDS.1169

6. L-alanyl-L-glutamine transport via ABC system (ALAGLNabc)
   L-alanyl-L-glutamine [extracellular] + ATP [cytoplasm] + H2O [cytoplasm] -> ADP [cytoplasm] + L-alanyl-L-glutamine [cytoplasm] + H+ [cytoplasm] + phosphate [cytoplasm]
   Genes: ERR2221278.contigs.RAST.CDS.5170 or ERR2221278.contigs.RAST.CDS.1173 or ERR2221278.contigs.RAST.CDS.4973 or ERR2221278.contigs.RAST.CDS.3569 or ERR2221278.contigs.RAST.CDS.5168 or ERR2221278.contigs.RAST.CDS.5169 or ERR2221278.contigs.RAST.CDS.3570 or ERR2221278.contigs.RAST.CDS.1172 or ERR2221278.contigs.RAST.CDS.1151 or ERR2221278.contigs.RAST.CDS.4972 or ERR2221278.contigs.RAST.CDS.3573 or ERR2221278.contigs.RAST.CDS.1148 or ERR2221278.contigs.RAST.CDS.1169 or ERR2221278.contigs.RAST.CDS.169 or ERR2221278.contigs.RAST.CDS.5172

7. L-alanyl-L-glutamate transport via ABC system (ALAGLUabc)
   L-alanyl-L-glutamate [extracellular] + ATP [cytoplasm] + H2O [cytoplasm] -> ADP [cytoplasm] + L-alanyl-L-glutamate [cytoplasm] + H+ [cytoplasm] + phosphate [cytoplasm]
   Genes: ERR2221278.contigs.RAST.CDS.5170 or ERR2221278.contigs.RAST.CDS.4973 or ERR2221278.contigs.RAST.CDS.3569 or ERR2221278.contigs.RAST.CDS.1173 or ERR2221278.contigs.RAST.CDS.5168 or ERR2221278.contigs.RAST.CDS.1151 or ERR2221278.contigs.RAST.CDS.4972 or ERR2221278.contigs.RAST.CDS.1172 or ERR2221278.contigs.RAST.CDS.3570 or ERR2221278.contigs.RAST.CDS.5169 or ERR2221278.contigs.RAST.CDS.3573 or ERR2221278.contigs.RAST.CDS.1148 or ERR2221278.contigs.RAST.CDS.169 or ERR2221278.contigs.RAST.CDS.1169 or ERR2221278.contigs.RAST.CDS.5172

8. L-alanylglycine transport via ABC system (ALAGLYabc)
   L-alanylglycine [extracellular] + ATP [cytoplasm] + H2O [cytoplasm] -> ADP [cytoplasm] + L-alanylglycine [cytoplasm] + H+ [cytoplasm] + phosphate [cytoplasm]
   Genes: ERR2221278.contigs.RAST.CDS.3569 or ERR2221278.contigs.RAST.CDS.4973 or ERR2221278.contigs.RAST.CDS.1173 or ERR2221278.contigs.RAST.CDS.5170 or ERR2221278.contigs.RAST.CDS.5168 or ERR2221278.contigs.RAST.CDS.1151 or ERR2221278.contigs.RAST.CDS.4972 or ERR2221278.contigs.RAST.CDS.5169 or ERR2221278.contigs.RAST.CDS.3570 or ERR2221278.contigs.RAST.CDS.1172 or ERR2221278.contigs.RAST.CDS.3573 or ERR2221278.contigs.RAST.CDS.1148 or ERR2221278.contigs.RAST.CDS.169 or ERR2221278.contigs.RAST.CDS.1169 or ERR2221278.contigs.RAST.CDS.5172

9. L-alanyl-L-histidine transport via ABC system (ALAHISabc)
   L-alanyl-L-histidine [extracellular] + ATP [cytoplasm] + H2O [cytoplasm] -> ADP [cytoplasm] + L-alanyl-L-histidine [cytoplasm] + H+ [cytoplasm] + phosphate [cytoplasm]
   Genes: ERR2221278.contigs.RAST.CDS.5170 or ERR2221278.contigs.RAST.CDS.1173 or ERR2221278.contigs.RAST.CDS.4973 or ERR2221278.contigs.RAST.CDS.3569 or ERR2221278.contigs.RAST.CDS.5168 or ERR2221278.contigs.RAST.CDS.1151 or ERR2221278.contigs.RAST.CDS.4972 or ERR2221278.contigs.RAST.CDS.5169 or ERR2221278.contigs.RAST.CDS.3570 or ERR2221278.contigs.RAST.CDS.1172 or ERR2221278.contigs.RAST.CDS.3573 or ERR2221278.contigs.RAST.CDS.169 or ERR2221278.contigs.RAST.CDS.1169 or ERR2221278.contigs.RAST.CDS.5172 or ERR2221278.contigs.RAST.CDS.1148

10. L-alanyl-L-leucine transport via ABC system (ALALEUabc)
   L-alanyl-L-leucine [extracellular] + ATP [cytoplasm] + H2O [cytoplasm] -> ADP [cytoplasm] + L-alanyl-L-leucine [cytoplasm] + H+ [cytoplasm] + phosphate [cytoplasm]
   Genes: ERR2221278.contigs.RAST.CDS.5170 or ERR2221278.contigs.RAST.CDS.3569 or ERR2221278.contigs.RAST.CDS.4973 or ERR2221278.contigs.RAST.CDS.1173 or ERR2221278.contigs.RAST.CDS.5168 or ERR2221278.contigs.RAST.CDS.4972 or ERR2221278.contigs.RAST.CDS.1151 or ERR2221278.contigs.RAST.CDS.1172 or ERR2221278.contigs.RAST.CDS.3570 or ERR2221278.contigs.RAST.CDS.5169 or ERR2221278.contigs.RAST.CDS.3573 or ERR2221278.contigs.RAST.CDS.1169 or ERR2221278.contigs.RAST.CDS.169 or ERR2221278.contigs.RAST.CDS.5172 or ERR2221278.contigs.RAST.CDS.1148

11. L-alanyl-L-threonine transport via ABC system (ALATHRabc)
   L-alanyl-L-threonine [extracellular] + ATP [cytoplasm] + H2O [cytoplasm] -> ADP [cytoplasm] + L-alanyl-L-threonine [cytoplasm] + H+ [cytoplasm] + phosphate [cytoplasm]
   Genes: ERR2221278.contigs.RAST.CDS.5170 or ERR2221278.contigs.RAST.CDS.1173 or ERR2221278.contigs.RAST.CDS.4973 or ERR2221278.contigs.RAST.CDS.3569 or ERR2221278.contigs.RAST.CDS.5168 or ERR2221278.contigs.RAST.CDS.3570 or ERR2221278.contigs.RAST.CDS.1172 or ERR2221278.contigs.RAST.CDS.5169 or ERR2221278.contigs.RAST.CDS.1151 or ERR2221278.contigs.RAST.CDS.4972 or ERR2221278.contigs.RAST.CDS.3573 or ERR2221278.contigs.RAST.CDS.1148 or ERR2221278.contigs.RAST.CDS.5172 or ERR2221278.contigs.RAST.CDS.169 or ERR2221278.contigs.RAST.CDS.1169

12. L-Alanine Reversible Transport via Proton Symport (ALAt2r)
   L-alanine [extracellular] + H+ [extracellular] <-> L-alanine [cytoplasm] + H+ [cytoplasm]

13. arbutin transport via PEP:Pyr PTS (ARBTpts)
   Arbutin [extracellular] + Phosphoenolpyruvate [cytoplasm] -> Arbutin 6-phosphate [cytoplasm] + Pyruvate [cytoplasm]
   Genes: unknown gene and ERR2221278.contigs.RAST.CDS.1486 and unknown genes and ERR2221278.contigs.RAST.CDS.1913

14. L-arabinose transport via ABC system (ARBabc), EC 3.6.3.17
   L-arabinose [extracellular] + ATP [cytoplasm] + H2O [cytoplasm] -> ADP [cytoplasm] + L-arabinose [cytoplasm] + H+ [cytoplasm] + phosphate [cytoplasm]
   Genes: ((ERR2221278.contigs.RAST.CDS.1472 or ERR2221278.contigs.RAST.CDS.4144 or ERR2221278.contigs.RAST.CDS.2796 or ERR2221278.contigs.RAST.CDS.3839 or ERR2221278.contigs.RAST.CDS.3123 or ERR2221278.contigs.RAST.CDS.2266 or ERR2221278.contigs.RAST.CDS.1406) and (ERR2221278.contigs.RAST.CDS.974 or ERR2221278.contigs.RAST.CDS.969 or ERR2221278.contigs.RAST.CDS.4615) and (ERR2221278.contigs.RAST.CDS.972 or ERR2221278.contigs.RAST.CDS.1246 or ERR2221278.contigs.RAST.CDS.3840 or ERR2221278.contigs.RAST.CDS.148 or ERR2221278.contigs.RAST.CDS.4143)) or ERR2221278.contigs.RAST.CDS.4898

15. Biotin transport via ABC system (BTNabc)
   ATP [cytoplasm] + Biotin [extracellular] + H2O [cytoplasm] -> ADP [cytoplasm] + Biotin [cytoplasm] + H+ [cytoplasm] + phosphate [cytoplasm]
   Genes: ERR2221278.contigs.RAST.CDS.4186 or ERR2221278.contigs.RAST.CDS.3789

16. butanesulfonate transport via ABC system (BUTSO3abc)
   ATP [cytoplasm] + butanesulfonate [extracellular] + H2O [cytoplasm] -> ADP [cytoplasm] + butanesulfonate [cytoplasm] + H+ [cytoplasm] + phosphate [cytoplasm]
   Genes: (ERR2221278.contigs.RAST.CDS.2498 or ERR2221278.contigs.RAST.CDS.2758) and unknown genes

17. Calcium transport via proton antiport, irreversible (CAt4i)
   calcium(2+) [extracellular] + H+ [cytoplasm] -> calcium(2+) [cytoplasm] + H+ [extracellular]

18. Cob(1)alamin transport via ABC system (CBL1abc), EC 3.6.3.33
   ATP [cytoplasm] + Cob(I)alamin [extracellular] + H2O [cytoplasm] -> ADP [cytoplasm] + Cob(I)alamin [cytoplasm] + H+ [cytoplasm] + phosphate [cytoplasm]
   Genes: ERR2221278.contigs.RAST.CDS.1102 and unknown genes

19. Cob(II)alamin transport via ABC system (CBL2abc)
   ATP [cytoplasm] + Cob(II)alamin [extracellular] + H2O [cytoplasm] -> ADP [cytoplasm] + Cob(II)alamin [cytoplasm] + H+ [cytoplasm] + phosphate [cytoplasm]
   Genes: unknown genes and ERR2221278.contigs.RAST.CDS.1102

20. cadmium transport out via ABC system (CD2abc1), EC 3.6.3.3, 3.6.3.46
   ATP [cytoplasm] + Cadmium [cytoplasm] + H2O [cytoplasm] -> ADP [cytoplasm] + Cadmium [extracellular] + H+ [cytoplasm] + phosphate [cytoplasm]
   Genes: ERR2221278.contigs.RAST.CDS.3354 or ERR2221278.contigs.RAST.CDS.3355 or ERR2221278.contigs.RAST.CDS.924 or ERR2221278.contigs.RAST.CDS.3851 or ERR2221278.contigs.RAST.CDS.940 or ERR2221278.contigs.RAST.CDS.3356

21. cadmium transport out via antiport, reversible (CD2t6r)
   Cadmium [cytoplasm] + H+ [extracellular] + potassium [extracellular] <-> Cadmium [extracellular] + H+ [cytoplasm] + potassium [cytoplasm]
   Genes: ERR2221278.contigs.RAST.CDS.376

22. potassium transport via uniport reversible (facilitated diffusion) (Kt1r)
   potassium [extracellular] <-> potassium [cytoplasm]

23. potassium proton antiporter irreversible (Kt3)
   H+ [extracellular] + potassium [cytoplasm] -> H+ [cytoplasm] + potassium [extracellular]
   Genes: ERR2221278.contigs.RAST.CDS.1655 or ERR2221278.contigs.RAST.CDS.2868 or ERR2221278.contigs.RAST.CDS.2912 or ERR2221278.contigs.RAST.CDS.3483 or ERR2221278.contigs.RAST.CDS.2869 or ERR2221278.contigs.RAST.CDS.1656 or ERR2221278.contigs.RAST.CDS.2910 or ERR2221278.contigs.RAST.CDS.3484

24. H+/K+ Gastric/Non-Gastric P-ATPase And ABC ATPase (HKt), EC 3.6.3.10, 3.6.3.12
   ATP [cytoplasm] + H2O [cytoplasm] + potassium [extracellular] -> ADP [cytoplasm] + H+ [extracellular] + potassium [cytoplasm] + phosphate [cytoplasm]
   Genes: ERR2221278.contigs.RAST.CDS.2907 or ERR2221278.contigs.RAST.CDS.2906 or ERR2221278.contigs.RAST.CDS.2909

25. Zinc transport out via antiport (ZN2t4)
   H+ [extracellular] + potassium [extracellular] + Zinc [cytoplasm] <-> H+ [cytoplasm] + potassium [cytoplasm] + Zinc [extracellular]
   Genes: ERR2221278.contigs.RAST.CDS.376

26. zinc transport via ABC system (ZNabc), EC 3.6.3.5
   ATP [cytoplasm] + H2O [cytoplasm] + Zinc [extracellular] -> ADP [cytoplasm] + H+ [cytoplasm] + phosphate [cytoplasm] + Zinc [cytoplasm]
   Genes: unknown gene and ERR2221278.contigs.RAST.CDS.4084 and ERR2221278.contigs.RAST.CDS.4083

27. cellobiose transport via PEPPyr PTS (CELBpts)
   cellobiose [extracellular] + Phosphoenolpyruvate [cytoplasm] -> 6-Phospho-beta-D-glucosyl-(1,4)-D-glucose [cytoplasm] + Pyruvate [cytoplasm]
   Genes: (ERR2221278.contigs.RAST.CDS.4719 and (ERR2221278.contigs.RAST.CDS.4721 or ERR2221278.contigs.RAST.CDS.1440)) or ERR2221278.contigs.RAST.CDS.4720

28. L-cysteinylglycine transport via ABC system (CGLYabc)
   ATP [cytoplasm] + L-cysteinylglycine [extracellular] + H2O [cytoplasm] -> ADP [cytoplasm] + L-cysteinylglycine [cytoplasm] + H+ [cytoplasm] + phosphate [cytoplasm]
   Genes: ERR2221278.contigs.RAST.CDS.5170 or ERR2221278.contigs.RAST.CDS.1173 or ERR2221278.contigs.RAST.CDS.4973 or ERR2221278.contigs.RAST.CDS.3569 or ERR2221278.contigs.RAST.CDS.5168 or ERR2221278.contigs.RAST.CDS.4972 or ERR2221278.contigs.RAST.CDS.1151 or ERR2221278.contigs.RAST.CDS.5169 or ERR2221278.contigs.RAST.CDS.3570 or ERR2221278.contigs.RAST.CDS.1172 or ERR2221278.contigs.RAST.CDS.3573 or ERR2221278.contigs.RAST.CDS.1169 or ERR2221278.contigs.RAST.CDS.169 or ERR2221278.contigs.RAST.CDS.5172 or ERR2221278.contigs.RAST.CDS.1148

29. CO2 Transporter via Diffusion (CO2t)
   CO2 [extracellular] <-> CO2 [cytoplasm]

30. cobalt transport in/out via permease (no H+) (COBALTt5)
   Co2+ [cytoplasm] <-> Co2+ [extracellular]
   Genes: ERR2221278.contigs.RAST.CDS.1778 or ERR2221278.contigs.RAST.CDS.1720

31. chromate transport out via proton antiport (CRO4t3)
   chromate [cytoplasm] + H+ [extracellular] <-> chromate [extracellular] + H+ [cytoplasm]
   Genes: ERR2221278.contigs.RAST.CDS.3897 or ERR2221278.contigs.RAST.CDS.2310

32. M-diaminopimelic acid ABC transport (DAPabc)
   meso-2,6-Diaminoheptanedioate [extracellular] + ATP [cytoplasm] + H2O [cytoplasm] -> meso-2,6-Diaminoheptanedioate [cytoplasm] + ADP [cytoplasm] + H+ [cytoplasm] + phosphate [cytoplasm]

33. Fatty acid (dodecanoate) transport via facilitated irreversible diffusion (DDCAt)
   laurate [extracellular] <-> laurate [cytoplasm]

34. Dextrin uptake via ABC transporter (DEXTRINabc)
   ATP [cytoplasm] + Dextrin [extracellular] + H2O [cytoplasm] -> ADP [cytoplasm] + Dextrin [cytoplasm] + H+ [cytoplasm] + phosphate [cytoplasm]

35. Deoxyribose transport via ABC system (DRIBabc)
   ATP [cytoplasm] + 2-deoxy-D-ribose [extracellular] + H2O [cytoplasm] -> ADP [cytoplasm] + 2-deoxy-D-ribose [cytoplasm] + H+ [cytoplasm] + phosphate [cytoplasm]
   Genes: unknown gene and (ERR2221278.contigs.RAST.CDS.3450 or ERR2221278.contigs.RAST.CDS.1389 or ERR2221278.contigs.RAST.CDS.2728 or ERR2221278.contigs.RAST.CDS.341 or ERR2221278.contigs.RAST.CDS.4812 or ERR2221278.contigs.RAST.CDS.1553 or ERR2221278.contigs.RAST.CDS.262 or ERR2221278.contigs.RAST.CDS.4238 or ERR2221278.contigs.RAST.CDS.1554 or ERR2221278.contigs.RAST.CDS.2521 or ERR2221278.contigs.RAST.CDS.3190 or ERR2221278.contigs.RAST.CDS.1571 or ERR2221278.contigs.RAST.CDS.2392 or ERR2221278.contigs.RAST.CDS.750 or ERR2221278.contigs.RAST.CDS.2367 or ERR2221278.contigs.RAST.CDS.4480 or ERR2221278.contigs.RAST.CDS.3095 or ERR2221278.contigs.RAST.CDS.2355 or ERR2221278.contigs.RAST.CDS.661 or ERR2221278.contigs.RAST.CDS.2750 or ERR2221278.contigs.RAST.CDS.3326 or ERR2221278.contigs.RAST.CDS.4659 or ERR2221278.contigs.RAST.CDS.468 or ERR2221278.contigs.RAST.CDS.3653 or ERR2221278.contigs.RAST.CDS.133 or ERR2221278.contigs.RAST.CDS.3217 or ERR2221278.contigs.RAST.CDS.4860 or ERR2221278.contigs.RAST.CDS.4325 or ERR2221278.contigs.RAST.CDS.3652 or ERR2221278.contigs.RAST.CDS.18 or ERR2221278.contigs.RAST.CDS.3646 or ERR2221278.contigs.RAST.CDS.4208 or ERR2221278.contigs.RAST.CDS.2391 or ERR2221278.contigs.RAST.CDS.3692 or ERR2221278.contigs.RAST.CDS.37 or ERR2221278.contigs.RAST.CDS.473 or ERR2221278.contigs.RAST.CDS.2810 or ERR2221278.contigs.RAST.CDS.2032) and (ERR2221278.contigs.RAST.CDS.131 or ERR2221278.contigs.RAST.CDS.4848 or ERR2221278.contigs.RAST.CDS.3189 or ERR2221278.contigs.RAST.CDS.3098 or ERR2221278.contigs.RAST.CDS.3449) and (ERR2221278.contigs.RAST.CDS.5133 or ERR2221278.contigs.RAST.CDS.474 or ERR2221278.contigs.RAST.CDS.1626 or ERR2221278.contigs.RAST.CDS.3691 or ERR2221278.contigs.RAST.CDS.2368 or ERR2221278.contigs.RAST.CDS.3335 or ERR2221278.contigs.RAST.CDS.2520 or ERR2221278.contigs.RAST.CDS.132 or ERR2221278.contigs.RAST.CDS.2987 or ERR2221278.contigs.RAST.CDS.4849 or ERR2221278.contigs.RAST.CDS.3647 or ERR2221278.contigs.RAST.CDS.469 or ERR2221278.contigs.RAST.CDS.4934 or ERR2221278.contigs.RAST.CDS.4660 or ERR2221278.contigs.RAST.CDS.3096 or ERR2221278.contigs.RAST.CDS.4237 or ERR2221278.contigs.RAST.CDS.2727 or ERR2221278.contigs.RAST.CDS.3724 or ERR2221278.contigs.RAST.CDS.1555 or ERR2221278.contigs.RAST.CDS.4001 or ERR2221278.contigs.RAST.CDS.3216 or ERR2221278.contigs.RAST.CDS.4501 or ERR2221278.contigs.RAST.CDS.2749 or ERR2221278.contigs.RAST.CDS.864 or ERR2221278.contigs.RAST.CDS.2393 or ERR2221278.contigs.RAST.CDS.4479 or ERR2221278.contigs.RAST.CDS.1670 or ERR2221278.contigs.RAST.CDS.2809 or ERR2221278.contigs.RAST.CDS.2356 or ERR2221278.contigs.RAST.CDS.484 or ERR2221278.contigs.RAST.CDS.1572 or ERR2221278.contigs.RAST.CDS.3191 or ERR2221278.contigs.RAST.CDS.4985 or ERR2221278.contigs.RAST.CDS.261 or ERR2221278.contigs.RAST.CDS.662 or ERR2221278.contigs.RAST.CDS.3451 or ERR2221278.contigs.RAST.CDS.342 or ERR2221278.contigs.RAST.CDS.2031 or ERR2221278.contigs.RAST.CDS.749 or ERR2221278.contigs.RAST.CDS.35 or ERR2221278.contigs.RAST.CDS.17 or ERR2221278.contigs.RAST.CDS.4323 or ERR2221278.contigs.RAST.CDS.5077 or ERR2221278.contigs.RAST.CDS.3327 or ERR2221278.contigs.RAST.CDS.4813 or ERR2221278.contigs.RAST.CDS.4861)

36. D-Lactate Transport via Proton Symport (D_LACt2)
   H+ [extracellular] + D-lactate [extracellular] <-> H+ [cytoplasm] + D-lactate [cytoplasm]

37. ethanesulfonate transport via ABC system (ETHSO3abc)
   ATP [cytoplasm] + ethanesulfonate [extracellular] + H2O [cytoplasm] -> ADP [cytoplasm] + ethanesulfonate [cytoplasm] + H+ [cytoplasm] + phosphate [cytoplasm]
   Genes: unknown genes and (ERR2221278.contigs.RAST.CDS.2498 or ERR2221278.contigs.RAST.CDS.2758)

38. ethanol reversible transport via proton symport (ETOHt2r)
   Ethanol [extracellular] + H+ [extracellular] <-> Ethanol [cytoplasm] + H+ [cytoplasm]

39. iron (II) transport via ABC system (FE2abc)
   ATP [cytoplasm] + Fe2+ [extracellular] + H2O [cytoplasm] -> ADP [cytoplasm] + Fe2+ [cytoplasm] + H+ [cytoplasm] + phosphate [cytoplasm]
   Genes: ERR2221278.contigs.RAST.CDS.2240 or ERR2221278.contigs.RAST.CDS.3414 or ERR2221278.contigs.RAST.CDS.2996 or ERR2221278.contigs.RAST.CDS.839

40. iron (III) transport via ABC system (FE3abc), EC 3.6.3.30
   ATP [cytoplasm] + Fe3+ [extracellular] + H2O [cytoplasm] -> ADP [cytoplasm] + Fe3+ [cytoplasm] + H+ [cytoplasm] + phosphate [cytoplasm]

41. Folate Transport via Proton Symport (FOLt)
   Folate [extracellular] + H+ [extracellular] <-> Folate [cytoplasm] + H+ [cytoplasm]

42. formate transport in via proton symport (FORt2r)
   Formate [extracellular] + H+ [extracellular] <-> Formate [cytoplasm] + H+ [cytoplasm]
   Genes: ERR2221278.contigs.RAST.CDS.1477

43. D-fructose transport via PEP:Pyr PTS (FRUpts)
   D-Fructose [extracellular] + Phosphoenolpyruvate [cytoplasm] -> D-Fructose 1-phosphate [cytoplasm] + Pyruvate [cytoplasm]
   Genes: unknown gene and ERR2221278.contigs.RAST.CDS.1486 and unknown gene and ERR2221278.contigs.RAST.CDS.1913 and unknown gene

44. Galactitol transport via PEP:Pyr PTS (GALTpts)
   galactitol [extracellular] + Phosphoenolpyruvate [cytoplasm] -> Galactitol 1-phosphate [cytoplasm] + Pyruvate [cytoplasm]
   Genes: ERR2221278.contigs.RAST.CDS.1913 and unknown genes and ERR2221278.contigs.RAST.CDS.1486 and unknown gene

45. D-galactose transport via ABC system (GALabc), EC 3.6.3.17
   ATP [cytoplasm] + D-Galactose [extracellular] + H2O [cytoplasm] -> ADP [cytoplasm] + D-Galactose [cytoplasm] + H+ [cytoplasm] + phosphate [cytoplasm]
   Genes: (ERR2221278.contigs.RAST.CDS.1225 or ERR2221278.contigs.RAST.CDS.1214) and ERR2221278.contigs.RAST.CDS.1215 and ERR2221278.contigs.RAST.CDS.1220

46. D-glucosamine transport via PEP:Pyr PTS (GAMpts)
   D-Glucosamine [extracellular] + Phosphoenolpyruvate [cytoplasm] -> D-Glucosamine 6-phosphate [cytoplasm] + Pyruvate [cytoplasm]
   Genes: ERR2221278.contigs.RAST.CDS.1486 and ERR2221278.contigs.RAST.CDS.1913

47. D-glucose transport via ABC system (GLCabc), EC 3.6.3.17
   ATP [cytoplasm] + D-glucose [extracellular] + H2O [cytoplasm] -> ADP [cytoplasm] + D-glucose [cytoplasm] + H+ [cytoplasm] + phosphate [cytoplasm]
   Genes: ((ERR2221278.contigs.RAST.CDS.1472 or ERR2221278.contigs.RAST.CDS.4144 or ERR2221278.contigs.RAST.CDS.2796 or ERR2221278.contigs.RAST.CDS.3839 or ERR2221278.contigs.RAST.CDS.2266 or ERR2221278.contigs.RAST.CDS.3123 or ERR2221278.contigs.RAST.CDS.1406) and (ERR2221278.contigs.RAST.CDS.974 or ERR2221278.contigs.RAST.CDS.969 or ERR2221278.contigs.RAST.CDS.4615) and (ERR2221278.contigs.RAST.CDS.972 or ERR2221278.contigs.RAST.CDS.1246 or ERR2221278.contigs.RAST.CDS.3840 or ERR2221278.contigs.RAST.CDS.148 or ERR2221278.contigs.RAST.CDS.4143)) or ERR2221278.contigs.RAST.CDS.4898

48. D-glucose transport via PEP:Pyr PTS (GLCpts)
   D-glucose [extracellular] + Phosphoenolpyruvate [cytoplasm] -> D-Glucose 6-phosphate [cytoplasm] + Pyruvate [cytoplasm]
   Genes: ERR2221278.contigs.RAST.CDS.1486 and unknown gene and ERR2221278.contigs.RAST.CDS.1913 and unknown genes

49. L-glutamine transport via ABC system (GLNabc), EC 3.6.3.21
   ATP [cytoplasm] + L-glutamine [extracellular] + H2O [cytoplasm] -> ADP [cytoplasm] + L-glutamine [cytoplasm] + H+ [cytoplasm] + phosphate [cytoplasm]
   Genes: unknown gene and (ERR2221278.contigs.RAST.CDS.4010 or ERR2221278.contigs.RAST.CDS.4027) and unknown gene

50. Glycyl-L-asparagine transport via ABC system (GLYASNabc)
   ATP [cytoplasm] + Glycyl-L-asparagine [extracellular] + H2O [cytoplasm] -> ADP [cytoplasm] + Glycyl-L-asparagine [cytoplasm] + H+ [cytoplasm] + phosphate [cytoplasm]
   Genes: ERR2221278.contigs.RAST.CDS.5170 or ERR2221278.contigs.RAST.CDS.4973 or ERR2221278.contigs.RAST.CDS.1173 or ERR2221278.contigs.RAST.CDS.3569 or ERR2221278.contigs.RAST.CDS.5168 or ERR2221278.contigs.RAST.CDS.1151 or ERR2221278.contigs.RAST.CDS.4972 or ERR2221278.contigs.RAST.CDS.5169 or ERR2221278.contigs.RAST.CDS.3570 or ERR2221278.contigs.RAST.CDS.1172 or ERR2221278.contigs.RAST.CDS.3573 or ERR2221278.contigs.RAST.CDS.1169 or ERR2221278.contigs.RAST.CDS.169 or ERR2221278.contigs.RAST.CDS.5172 or ERR2221278.contigs.RAST.CDS.1148

51. Glycyl-L-aspartate transport via ABC system (GLYASPabc)
   ATP [cytoplasm] + Glycyl-L-aspartate [extracellular] + H2O [cytoplasm] -> ADP [cytoplasm] + Glycyl-L-aspartate [cytoplasm] + H+ [cytoplasm] + phosphate [cytoplasm]
   Genes: ERR2221278.contigs.RAST.CDS.5170 or ERR2221278.contigs.RAST.CDS.4973 or ERR2221278.contigs.RAST.CDS.1173 or ERR2221278.contigs.RAST.CDS.3569 or ERR2221278.contigs.RAST.CDS.5168 or ERR2221278.contigs.RAST.CDS.4972 or ERR2221278.contigs.RAST.CDS.1151 or ERR2221278.contigs.RAST.CDS.5169 or ERR2221278.contigs.RAST.CDS.3570 or ERR2221278.contigs.RAST.CDS.1172 or ERR2221278.contigs.RAST.CDS.3573 or ERR2221278.contigs.RAST.CDS.169 or ERR2221278.contigs.RAST.CDS.1169 or ERR2221278.contigs.RAST.CDS.5172 or ERR2221278.contigs.RAST.CDS.1148

52. Glycine betaine transport via ABC system (GLYBabc)
   ATP [cytoplasm] + glycine betaine [extracellular] + H2O [cytoplasm] -> ADP [cytoplasm] + glycine betaine [cytoplasm] + H+ [cytoplasm] + phosphate [cytoplasm]
   Genes: ERR2221278.contigs.RAST.CDS.1002 or ERR2221278.contigs.RAST.CDS.2533 or ERR2221278.contigs.RAST.CDS.3137 or ERR2221278.contigs.RAST.CDS.1003 or ERR2221278.contigs.RAST.CDS.2535 or ERR2221278.contigs.RAST.CDS.2532 or ERR2221278.contigs.RAST.CDS.2534

53. sn-Glycerol 3-phosphate transport via ABC system (GLYC3Pabc), EC 3.6.3.20
   ATP [cytoplasm] + Glycerol 3-phosphate [extracellular] + H2O [cytoplasm] -> ADP [cytoplasm] + Glycerol 3-phosphate [cytoplasm] + H+ [cytoplasm] + phosphate [cytoplasm]
   Genes: ERR2221278.contigs.RAST.CDS.3200 or ERR2221278.contigs.RAST.CDS.3044 or ERR2221278.contigs.RAST.CDS.353

54. Gly-Cys ABC transporter (GLYCYSabc)
   ATP [cytoplasm] + Gly-Cys [extracellular] + H2O [cytoplasm] -> ADP [cytoplasm] + Gly-Cys [cytoplasm] + H+ [cytoplasm] + phosphate [cytoplasm]
   Genes: ERR2221278.contigs.RAST.CDS.5170 or ERR2221278.contigs.RAST.CDS.4973 or ERR2221278.contigs.RAST.CDS.1173 or ERR2221278.contigs.RAST.CDS.3569 or ERR2221278.contigs.RAST.CDS.5168 or ERR2221278.contigs.RAST.CDS.1151 or ERR2221278.contigs.RAST.CDS.4972 or ERR2221278.contigs.RAST.CDS.3570 or ERR2221278.contigs.RAST.CDS.1172 or ERR2221278.contigs.RAST.CDS.5169 or ERR2221278.contigs.RAST.CDS.3573 or ERR2221278.contigs.RAST.CDS.1148 or ERR2221278.contigs.RAST.CDS.169 or ERR2221278.contigs.RAST.CDS.1169 or ERR2221278.contigs.RAST.CDS.5172

55. Glycyl-L-glutamine transport via ABC system (GLYGLNabc)
   ATP [cytoplasm] + Glycyl-L-glutamine [extracellular] + H2O [cytoplasm] -> ADP [cytoplasm] + Glycyl-L-glutamine [cytoplasm] + H+ [cytoplasm] + phosphate [cytoplasm]
   Genes: ERR2221278.contigs.RAST.CDS.5170 or ERR2221278.contigs.RAST.CDS.3569 or ERR2221278.contigs.RAST.CDS.4973 or ERR2221278.contigs.RAST.CDS.1173 or ERR2221278.contigs.RAST.CDS.5168 or ERR2221278.contigs.RAST.CDS.1151 or ERR2221278.contigs.RAST.CDS.4972 or ERR2221278.contigs.RAST.CDS.3570 or ERR2221278.contigs.RAST.CDS.1172 or ERR2221278.contigs.RAST.CDS.5169 or ERR2221278.contigs.RAST.CDS.3573 or ERR2221278.contigs.RAST.CDS.169 or ERR2221278.contigs.RAST.CDS.1169 or ERR2221278.contigs.RAST.CDS.5172 or ERR2221278.contigs.RAST.CDS.1148

56. Glycyl-L-glutamate transport via ABC system (GLYGLUabc)
   ATP [cytoplasm] + Glycyl-L-glutamate [extracellular] + H2O [cytoplasm] -> ADP [cytoplasm] + Glycyl-L-glutamate [cytoplasm] + H+ [cytoplasm] + phosphate [cytoplasm]
   Genes: ERR2221278.contigs.RAST.CDS.4973 or ERR2221278.contigs.RAST.CDS.1173 or ERR2221278.contigs.RAST.CDS.3569 or ERR2221278.contigs.RAST.CDS.5170 or ERR2221278.contigs.RAST.CDS.5168 or ERR2221278.contigs.RAST.CDS.1151 or ERR2221278.contigs.RAST.CDS.4972 or ERR2221278.contigs.RAST.CDS.3570 or ERR2221278.contigs.RAST.CDS.1172 or ERR2221278.contigs.RAST.CDS.5169 or ERR2221278.contigs.RAST.CDS.3573 or ERR2221278.contigs.RAST.CDS.5172 or ERR2221278.contigs.RAST.CDS.1169 or ERR2221278.contigs.RAST.CDS.169 or ERR2221278.contigs.RAST.CDS.1148

57. Transport of Glycylleucine by the Apical Pept1 Amino Acid Transporters (GLYLEUPEPT1tc)
   Glycylleucine [extracellular] + H+ [extracellular] -> Glycylleucine [cytoplasm] + H+ [cytoplasm]
   Genes: ERR2221278.contigs.RAST.CDS.5170 or ERR2221278.contigs.RAST.CDS.1173 or ERR2221278.contigs.RAST.CDS.4973 or ERR2221278.contigs.RAST.CDS.3569 or ERR2221278.contigs.RAST.CDS.5168 or ERR2221278.contigs.RAST.CDS.3570 or ERR2221278.contigs.RAST.CDS.1172 or ERR2221278.contigs.RAST.CDS.5169 or ERR2221278.contigs.RAST.CDS.4972 or ERR2221278.contigs.RAST.CDS.1151 or ERR2221278.contigs.RAST.CDS.3573 or ERR2221278.contigs.RAST.CDS.1148 or ERR2221278.contigs.RAST.CDS.5172 or ERR2221278.contigs.RAST.CDS.169 or ERR2221278.contigs.RAST.CDS.1169

58. Glycyl-L-methionine transport via ABC system (GLYMETabc)
   ATP [cytoplasm] + Glycyl-L-methionine [extracellular] + H2O [cytoplasm] -> ADP [cytoplasm] + Glycyl-L-methionine [cytoplasm] + H+ [cytoplasm] + phosphate [cytoplasm]
   Genes: ERR2221278.contigs.RAST.CDS.5170 or ERR2221278.contigs.RAST.CDS.1173 or ERR2221278.contigs.RAST.CDS.4973 or ERR2221278.contigs.RAST.CDS.3569 or ERR2221278.contigs.RAST.CDS.5168 or ERR2221278.contigs.RAST.CDS.3570 or ERR2221278.contigs.RAST.CDS.1172 or ERR2221278.contigs.RAST.CDS.5169 or ERR2221278.contigs.RAST.CDS.4972 or ERR2221278.contigs.RAST.CDS.1151 or ERR2221278.contigs.RAST.CDS.3573 or ERR2221278.contigs.RAST.CDS.5172 or ERR2221278.contigs.RAST.CDS.1169 or ERR2221278.contigs.RAST.CDS.169 or ERR2221278.contigs.RAST.CDS.1148

59. Glycyl-L-phenylalanine transport via ABC system (GLYPHEabc)
   ATP [cytoplasm] + Glycylphenylalanine [extracellular] + H2O [cytoplasm] -> ADP [cytoplasm] + Glycylphenylalanine [cytoplasm] + H+ [cytoplasm] + phosphate [cytoplasm]
   Genes: ERR2221278.contigs.RAST.CDS.3569 or ERR2221278.contigs.RAST.CDS.4973 or ERR2221278.contigs.RAST.CDS.1173 or ERR2221278.contigs.RAST.CDS.5170 or ERR2221278.contigs.RAST.CDS.5168 or ERR2221278.contigs.RAST.CDS.1151 or ERR2221278.contigs.RAST.CDS.4972 or ERR2221278.contigs.RAST.CDS.5169 or ERR2221278.contigs.RAST.CDS.3570 or ERR2221278.contigs.RAST.CDS.1172 or ERR2221278.contigs.RAST.CDS.3573 or ERR2221278.contigs.RAST.CDS.169 or ERR2221278.contigs.RAST.CDS.1169 or ERR2221278.contigs.RAST.CDS.5172 or ERR2221278.contigs.RAST.CDS.1148

60. Glycyl-L-proline transport via ABC system (GLYPROabc)
   ATP [cytoplasm] + Glycylproline [extracellular] + H2O [cytoplasm] -> ADP [cytoplasm] + Glycylproline [cytoplasm] + H+ [cytoplasm] + phosphate [cytoplasm]
   Genes: ERR2221278.contigs.RAST.CDS.4973 or ERR2221278.contigs.RAST.CDS.3569 or ERR2221278.contigs.RAST.CDS.1173 or ERR2221278.contigs.RAST.CDS.5170 or ERR2221278.contigs.RAST.CDS.5168 or ERR2221278.contigs.RAST.CDS.4972 or ERR2221278.contigs.RAST.CDS.1151 or ERR2221278.contigs.RAST.CDS.5169 or ERR2221278.contigs.RAST.CDS.1172 or ERR2221278.contigs.RAST.CDS.3570 or ERR2221278.contigs.RAST.CDS.3573 or ERR2221278.contigs.RAST.CDS.1169 or ERR2221278.contigs.RAST.CDS.169 or ERR2221278.contigs.RAST.CDS.5172 or ERR2221278.contigs.RAST.CDS.1148